A KEGG organism pathway
Organism: Hydrogenophaga pseudoflava (Prokaryotes > Bacteria > Betaproteobacteria > Hydrogenophaga)
The steps and any description are KEGG's general ones. This genome's genes are matched to them by orthology.

## Reaction sequence 1
1) L-Glutamate => L-Glutamyl-tRNA(Glu). tRNA(Glu) + L-Glutamate + ATP <=> L-Glutamyl-tRNA(Glu) + Diphosphate + AMP (R05578, EC 6.1.1.17). Catalysed by glutamyl-tRNA synthetase: gltX (HPF_18215).
2) L-Glutamyl-tRNA(Glu) => (S)-4-Amino-5-oxopentanoate. L-Glutamyl-tRNA(Glu) + NADPH + H+ <=> (S)-4-Amino-5-oxopentanoate + tRNA(Glu) + NADP+ (R04109, EC 1.2.1.70). Catalysed by glutamyl-tRNA reductase: hemA (HPF_19455).
3) (S)-4-Amino-5-oxopentanoate => 5-Aminolevulinate. 5-Aminolevulinate <=> (S)-4-Amino-5-oxopentanoate (R02272, EC 5.4.3.8). Catalysed by glutamate-1-semialdehyde 2,1-aminomutase: hemL1 (HPF_04470), hemL2 (HPF_09310), hemL3 (HPF_11965).
4) 5-Aminolevulinate => Porphobilinogen. 2 5-Aminolevulinate <=> Porphobilinogen + 2 H2O (R00036, EC 4.2.1.24). Catalysed by porphobilinogen synthase: hemB (HPF_01980).
5) Porphobilinogen => Hydroxymethylbilane. 4 Porphobilinogen + H2O <=> Hydroxymethylbilane + 4 Ammonia (R00084, EC 2.5.1.61). Catalysed by hydroxymethylbilane synthase: hemC (HPF_18795).
6) Hydroxymethylbilane => Uroporphyrinogen III. Hydroxymethylbilane <=> Uroporphyrinogen III + H2O (R03165, EC 4.2.1.75). Catalysed by uroporphyrinogen-III synthase: HPF_18790.
7) Uroporphyrinogen III => Coproporphyrinogen III. Uroporphyrinogen III <=> Coproporphyrinogen III + 4 CO2 (R03197, EC 4.1.1.37). Catalysed by uroporphyrinogen decarboxylase: hemE (HPF_21375).
8) Coproporphyrinogen III => Protoporphyrinogen IX. Coproporphyrinogen III + Oxygen <=> Protoporphyrinogen IX + 2 CO2 + 2 H2O (R03220, EC 1.3.3.3). Catalysed by coproporphyrinogen III oxidase: hemF (HPF_13425). Alternatively: Coproporphyrinogen III + 2 S-Adenosyl-L-methionine <=> Protoporphyrinogen IX + 2 CO2 + 2 L-Methionine + 2 5'-Deoxyadenosine (R06895, EC 1.3.98.3). Catalysed by oxygen-independent coproporphyrinogen III oxidase: hemN2 (HPF_14910).
9) Protoporphyrinogen IX => Protoporphyrin. Protoporphyrinogen IX + 3 Acceptor <=> Protoporphyrin + 3 Reduced acceptor (R12605, EC 1.3.99.-). Catalysed by protoporphyrinogen IX oxidase: HPF_01990.
10) Protoporphyrin => Heme. Protoporphyrin + Fe2+ <=> Heme + 2 H+ (R00310, EC 4.98.1.1). Catalysed by protoporphyrin/coproporphyrin ferrochelatase: hemH (HPF_15145).

## Reaction sequence 2
1) Cob(II)yrinate a,c diamide => Adenosyl cobyrinate a,c diamide. 2 ATP + 2 Cob(II)yrinate a,c diamide + [Reduced NADPH---hemoprotein reductase] <=> 2 Triphosphate + 2 Adenosyl cobyrinate a,c diamide + [Oxidized NADPH---hemoprotein reductase] (R12184, EC 2.5.1.17). Catalysed by cob(I)alamin adenosyltransferase: yvqK (HPF_00775); cob(I)alamin adenosyltransferase: btuR (HPF_10130).
2) Adenosyl cobyrinate a,c diamide => Adenosyl cobyrinate hexaamide. Adenosyl cobyrinate a,c diamide + 4 L-Glutamine + 4 ATP + 4 H2O <=> Adenosyl cobyrinate hexaamide + 4 L-Glutamate + 4 Orthophosphate + 4 ADP (R05225, EC 6.3.5.10). Catalysed by adenosylcobyric acid synthase: cobQ (HPF_10150).
3) Adenosyl cobyrinate hexaamide => Adenosyl cobinamide. ATP + Adenosyl cobyrinate hexaamide + (R)-1-Aminopropan-2-ol <=> ADP + Orthophosphate + Adenosyl cobinamide (R07302, EC 6.3.1.10). Catalysed by adenosylcobinamide-phosphate synthase: HPF_10140, HPF_17965.
4) Adenosyl cobinamide => Adenosyl cobinamide phosphate. Adenosyl cobinamide + ATP <=> Adenosyl cobinamide phosphate + ADP (R05221, EC 2.7.1.156). Catalysed by adenosylcobinamide kinase / adenosylcobinamide-phosphate guanylyltransferase: cobP (HPF_10110). Alternatively: Adenosyl cobinamide + GTP <=> Adenosyl cobinamide phosphate + GDP (R06558, EC 2.7.1.156). Catalysed by adenosylcobinamide kinase / adenosylcobinamide-phosphate guanylyltransferase: cobP.
* Alternative to steps 3-4: Adenosyl cobyrinate hexaamide => Adenosyl cobinamide phosphate. Adenosyl cobyrinate hexaamide + D-1-Aminopropan-2-ol O-phosphate + ATP <=> Adenosyl cobinamide phosphate + ADP + Orthophosphate (R06529, EC 6.3.1.10). Catalysed by adenosylcobinamide-phosphate synthase: HPF_10140, HPF_17965.
5) Adenosyl cobinamide phosphate => Adenosine-GDP-cobinamide. Adenosyl cobinamide phosphate + GTP <=> Adenosine-GDP-cobinamide + Diphosphate (R05222, EC 2.7.7.62). Catalysed by adenosylcobinamide kinase / adenosylcobinamide-phosphate guanylyltransferase: cobP.
6) New starting compound: Dimethylbenzimidazole => N1-(5-Phospho-alpha-D-ribosyl)-5,6-dimethylbenzimidazole. Nicotinate D-ribonucleotide + Dimethylbenzimidazole <=> Nicotinate + N1-(5-Phospho-alpha-D-ribosyl)-5,6-dimethylbenzimidazole + H+ (R04148, EC 2.4.2.21). Catalysed by nicotinate-nucleotide--dimethylbenzimidazole phosphoribosyltransferase: cobT1 (HPF_10155), cobT2 (HPF_20035).
7) N1-(5-Phospho-alpha-D-ribosyl)-5,6-dimethylbenzimidazole => alpha-Ribazole. N1-(5-Phospho-alpha-D-ribosyl)-5,6-dimethylbenzimidazole + H2O <=> alpha-Ribazole + Orthophosphate (R04594, EC 3.1.3.73). Catalysed by alpha-ribazole phosphatase: HPF_10165.
8) Adenosine-GDP-cobinamide + alpha-Ribazole => Cobamide coenzyme. Cobamide coenzyme + GMP <=> Adenosine-GDP-cobinamide + alpha-Ribazole (R05223, EC 2.7.8.26). Catalysed by adenosylcobinamide-GDP ribazoletransferase: cobS (HPF_10160).

## Reaction sequence 3 (genes listed for only part of it)
1) Uroporphyrinogen III => Precorrin 2. 2 S-Adenosyl-L-methionine + Uroporphyrinogen III <=> 2 S-Adenosyl-L-homocysteine + Precorrin 2 (R03194, EC 2.1.1.107). Catalysed by uroporphyrin-III C-methyltransferase: cysG2 (HPF_17600), sumT (HPF_18295); uroporphyrin-III C-methyltransferase: hemX (HPF_18785).
2) Precorrin 2 => Sirohydrochlorin. Reaction R03947. No gene is listed for this step.
3) Sirohydrochlorin => Cobalt-sirohydrochlorin. Sirohydrochlorin + Cobalt ion <=> Cobalt-sirohydrochlorin + 2 H+ (R05807, EC 4.99.1.3). Catalysed by sirohydrochlorin cobaltochelatase: cbiX1 (HPF_13625), cbiX2 (HPF_17640).
4) Cobalt-sirohydrochlorin => Cobalt-factor III. Cobalt-sirohydrochlorin + S-Adenosyl-L-methionine <=> Cobalt-factor III + S-Adenosyl-L-homocysteine (R05808, EC 2.1.1.151). Catalysed by precorrin-2/cobalt-factor-2 C20-methyltransferase: cbiL (HPF_17620).
5) Cobalt-factor III => Cobalt-precorrin 4. S-Adenosyl-L-methionine + Cobalt-factor III + Reduced acceptor <=> S-Adenosyl-L-homocysteine + Cobalt-precorrin 4 + Acceptor (R11580, EC 2.1.1.272). Catalysed by cobalt-factor III methyltransferase: cbiH (HPF_17610).
6) Cobalt-precorrin 4 => Cobalt-precorrin 5A. Cobalt-precorrin 4 + S-Adenosyl-L-methionine <=> Cobalt-precorrin 5A + S-Adenosyl-L-homocysteine (R05810, EC 2.1.1.271). Catalysed by precorrin-4/cobalt-precorrin-4 C11-methyltransferase: cbiF (HPF_17645).
7) Cobalt-precorrin 5A => Cobalt-precorrin 5B. Cobalt-precorrin 5A + H2O <=> Cobalt-precorrin 5B + Acetaldehyde (R07772, EC 3.7.1.12). Catalysed by cobalt-precorrin 5A hydrolase: HPF_17615.
8) Cobalt-precorrin 5B => Cobalt-precorrin 6. Cobalt-precorrin 5B + S-Adenosyl-L-methionine <=> Cobalt-precorrin 6 + S-Adenosyl-L-homocysteine (R07773, EC 2.1.1.195). Catalysed by cobalt-precorrin-5B (C1)-methyltransferase: HPF_17630.
9) Cobalt-precorrin 6 => Cobalt-dihydro-precorrin 6. Reaction R05812. No gene is listed for this step.
10) Cobalt-dihydro-precorrin 6 => Cobalt-precorrin 7. Cobalt-dihydro-precorrin 6 + S-Adenosyl-L-methionine <=> Cobalt-precorrin 7 + S-Adenosyl-L-homocysteine + CO2 (R07774, EC 2.1.1.196). Catalysed by precorrin-6B C5,15-methyltransferase / cobalt-precorrin-6B C5,C15-methyltransferase: cobL (HPF_17625).
11) Cobalt-precorrin 7 => Cobalt-precorrin 8. Cobalt-precorrin 7 + S-Adenosyl-L-methionine <=> Cobalt-precorrin 8 + S-Adenosyl-L-homocysteine (R07775, EC 2.1.1.289). Catalysed by precorrin-6B C5,15-methyltransferase / cobalt-precorrin-6B C5,C15-methyltransferase: cobL.
12) Cobalt-precorrin 8 <=> Cobyrinate (R05814, EC 5.4.99.60). Catalysed by precorrin-8X/cobalt-precorrin-8 methylmutase: cobH (HPF_17635).
13) Cobyrinate => Cob(II)yrinate a,c diamide. Cobyrinate + 2 L-Glutamine + 2 ATP + 2 H2O <=> Cob(II)yrinate a,c diamide + 2 L-Glutamate + 2 ADP + 2 Orthophosphate (R05815, EC 6.3.5.11). Catalysed by cobyrinic acid a,c-diamide synthase: cobB (HPF_10100).

## Reaction sequence 4 (genes listed for only part of it)
1) Uroporphyrinogen III => Precorrin 2. Reaction R03194 (cysG2, sumT, hemX), as in step 1 of reaction sequence 3.
2) Precorrin 2 => Precorrin 3A. S-Adenosyl-L-methionine + Precorrin 2 <=> S-Adenosyl-L-homocysteine + Precorrin 3A + H+ (R03948, EC 2.1.1.130). Catalysed by precorrin-2/cobalt-factor-2 C20-methyltransferase: cbiL.
3) Precorrin 3A => Precorrin 3B. Reaction R05217. No gene is listed for this step.
4) Precorrin 3B => Precorrin 4. Reaction R05180. No gene is listed for this step.
5) Precorrin 4 => Precorrin 5. S-Adenosyl-L-methionine + Precorrin 4 <=> S-Adenosyl-L-homocysteine + Precorrin 5 (R05181, EC 2.1.1.133). Catalysed by precorrin-4/cobalt-precorrin-4 C11-methyltransferase: cbiF.
6) Precorrin 5 => Precorrin 6X. Reaction R05219. No gene is listed for this step.
7) Precorrin 6X => Precorrin 6Y. Reaction R05150. No gene is listed for this step.
8) Precorrin 6Y => Precorrin 8X. 2 S-Adenosyl-L-methionine + Precorrin 6Y <=> 2 S-Adenosyl-L-homocysteine + Precorrin 8X + CO2 (R05149, EC 2.1.1.132). Catalysed by precorrin-6B C5,15-methyltransferase / cobalt-precorrin-6B C5,C15-methyltransferase: cobL.
9) Precorrin 8X <=> Hydrogenobyrinate (R05177, EC 5.4.99.61). Catalysed by precorrin-8X/cobalt-precorrin-8 methylmutase: cobH.
10) Hydrogenobyrinate => Hydrogenobyrinate a,c diamide. Hydrogenobyrinate + 2 L-Glutamine + 2 ATP + 2 H2O <=> Hydrogenobyrinate a,c diamide + 2 Orthophosphate + 2 L-Glutamate + 2 ADP (R05224, EC 6.3.5.9). Catalysed by cobyrinic acid a,c-diamide synthase: cobB.
11) Hydrogenobyrinate a,c diamide => Cob(II)yrinate a,c diamide. Reaction R05227. No gene is listed for this step.

## Further reactions
* Coproporphyrin III => Fe-coproporphyrin III. Fe-coproporphyrin III + 2 H+ <=> Coproporphyrin III + Fe2+ (R11329, EC 4.99.1.9). Catalysed by protoporphyrin/coproporphyrin ferrochelatase: hemH.
* Siroheme => 12,18-Didecarboxysiroheme. Siroheme <=> 12,18-Didecarboxysiroheme + 2 CO2 (R12000, EC 4.1.1.111). Catalysed by siroheme decarboxylase: HPF_07375, HPF_07380, HPF_07385.
* Cob(I)yrinate a,c diamide => Adenosyl cobyrinate a,c diamide. Cob(I)yrinate a,c diamide + ATP <=> Adenosyl cobyrinate a,c diamide + Triphosphate (R05220, EC 2.5.1.17). Catalysed by cob(I)alamin adenosyltransferase: yvqK; cob(I)alamin adenosyltransferase: btuR.
* Uroporphyrinogen I => Coproporphyrinogen I. Uroporphyrinogen I <=> Coproporphyrinogen I + 4 CO2 (R04972, EC 4.1.1.37). Catalysed by uroporphyrinogen decarboxylase: hemE.
* Fe2+ => Fe3+. Oxygen + 4 Fe2+ + 4 H+ <=> 4 Fe3+ + 2 H2O (R00078, EC 1.16.3.1). Catalysed by bacterioferritin: bfr1 (HPF_03725), bfr2 (HPF_22995).
* Heme => Heme O. Heme + H2O + trans,trans-Farnesyl diphosphate <=> Heme O + Diphosphate (R07411, EC 2.5.1.141). Catalysed by heme o synthase: ctaB (HPF_04775).
* Heme O => Heme A. Heme O + H2O + 2 Acceptor <=> Heme A + 2 Reduced acceptor (R07412, EC 1.17.99.9). Catalysed by heme a synthase: ctaA (HPF_04770).
* Heme => Biliverdin-IX-delta + Fe2+. Heme + 3 Reduced acceptor + 3 Oxygen <=> Biliverdin-IX-delta + CO + Fe2+ + 3 Acceptor + 3 H2O (R11816, EC 1.14.99.58). Catalysed by heme oxygenase (biliverdin-IX-beta and delta-forming): HPF_08495.
* Heme => Biliverdin-IX-beta + Fe2+. Heme + 3 Reduced acceptor + 3 Oxygen <=> Biliverdin-IX-beta + CO + Fe2+ + 3 Acceptor + 3 H2O (R11817, EC 1.14.99.58). Catalysed by heme oxygenase (biliverdin-IX-beta and delta-forming): HPF_08495.
* Dihydro-heme d1 => Heme d1. Dihydro-heme d1 + Acceptor <=> Heme d1 + Reduced acceptor (R12698). Catalysed by dihydro-heme d1 dehydrogenase: nirS2 (HPF_07395).
* Cob(I)alamin => Cobamide coenzyme. ATP + Cob(I)alamin <=> Triphosphate + Cobamide coenzyme (R01492, EC 2.5.1.17). Catalysed by cob(I)alamin adenosyltransferase: yvqK; cob(I)alamin adenosyltransferase: btuR.
* Cobinamide => Adenosyl cobinamide. ATP + Cobinamide <=> Triphosphate + Adenosyl cobinamide (R07268, EC 2.5.1.17). Catalysed by cob(I)alamin adenosyltransferase: yvqK; cob(I)alamin adenosyltransferase: btuR.

This pathway is Porphyrin metabolism - Hydrogenophaga pseudoflava.
KEGG pathway hpse00860
Class: Metabolism > Metabolism of cofactors and vitamins

Porphyrins are a group of chemical compounds with the backbone ring structure consisting of four linked pyrrole units. Metal complexes of porphyrins, as well as those of corrinoids with the one-carbon shorter ring structure, play important biological roles. They include iron-containing heme, magnesium-containing chlorophyll, nickel-containing coenzyme F430 and cobalt-containing cobamide (such as vitamin B12 coenzyme) as shown in this map.

## Modules complete in this genome
* Heme biosynthesis, plants and bacteria, glutamate => heme (M00121)
* Cobalamin biosynthesis, cobyrinate a,c-diamide => cobalamin (M00122)
